Cell wall organisation > pectin > homogalacturonan
Triticum aestivum, MapMan bin assignment (PLAZA 5.0)

Identifier: 21.3.1
Parent bin: Cell wall organisation > pectin
Child terms with annotated genes: Cell wall organisation > pectin > homogalacturonan > biosynthesis (19); Cell wall organisation > pectin > homogalacturonan > modification and degradation (115)

Cell wall organisation > pectin > homogalacturonan > biosynthesis (19):
LOC123043665, LOC123046273, LOC123054140, LOC123060057, LOC123068534, LOC123077047, LOC123085763, LOC123090710, LOC123092240, LOC123095722, LOC123097579, LOC123103134, LOC123104540, LOC123111331, LOC123112816, LOC123120394, LOC123122299, LOC123187460, LOC123190033

Cell wall organisation > pectin > homogalacturonan > modification and degradation (115):
LOC123040524, LOC123040709, LOC123040710, LOC123040711, LOC123040714, LOC123040715, LOC123040716, LOC123040836, LOC123040837, LOC123041485, LOC123043716, LOC123044251, LOC123045516, LOC123046389, LOC123048619, LOC123048767, LOC123048768, LOC123048770, LOC123048771, LOC123048853, LOC123048910, LOC123049467, LOC123051443, LOC123051517, LOC123051576,
LOC123052130, LOC123053297, LOC123053364, LOC123054238, LOC123054982, LOC123056567, LOC123058241, LOC123058392, LOC123059673, LOC123062279, LOC123063560, LOC123065308, LOC123065460, LOC123067016, LOC123071039, LOC123074560, LOC123075943, LOC123076431, LOC123079412, LOC123081870, LOC123082047, LOC123082311, LOC123084851, LOC123093090, LOC123093241,
LOC123094899, LOC123096823, LOC123097716, LOC123098502, LOC123102195, LOC123102557, LOC123107071, LOC123107996, LOC123108079, LOC123110361, LOC123115815, LOC123116199, LOC123117278, LOC123119383, LOC123119747, LOC123124357, LOC123124823, LOC123125814, LOC123128666, LOC123128667, LOC123128720, LOC123129495, LOC123134342, LOC123134748, LOC123138722,
LOC123138926, LOC123140703, LOC123145798, LOC123145802, LOC123145849, LOC123147599, LOC123149412, LOC123149993, LOC123150371, LOC123157567, LOC123159520, LOC123160868, LOC123165570, LOC123166948, LOC123168525, LOC123170029, LOC123172602, LOC123179729, LOC123181346, LOC123181764, LOC123182672, LOC123184654, LOC123184693, LOC123184854, LOC123184855,
LOC123185569, LOC123187506, LOC123187990, LOC123189271, LOC123190124, TraesCS2A03G1212100, TraesCS2B03G0337500, TraesCS2B03G1383600, TraesCS2D03G0254000, TraesCS2D03G0254500, TraesCS2D03G0290800, TraesCS2D03G0729600, TraesCS2D03G1167300, TraesCS3D03G0390400, TraesCS4A03G0836100
